EMBL GEMs Bacillus chagannorensis DSM 18086: Aromatic Compound degradation
Organism: Bacillus chagannorensis DSM 18086
4 reactions and 1 gene.
The model file names no subsystems; reactions are grouped by the subsystem or pathway that their identifiers have in BiGG, VMH, KEGG or MetaCyc, so a group may be only a fragment of its pathway.

1. Benzoylsuccinyl-CoA thiolase
   CoA + 4 H+ + O-Succinylbenzoyl-CoA <-> Succinyl-CoA + Benzoyl-CoA  (cytosol)

2. Succinyl:benzoate CoA transferase
   4 H+ + Succinyl-CoA + Benzoate <-> Succinate + Benzoyl-CoA  (cytosol)

3. Benzaldehyde dehydrogenase, EC 1.2.1.29
   H2O + NAD+ + Benzaldehyde -> 2 H+ + NADH + Benzoate  (cytosol)
   Genes: WP_026697990.1

4. VNDH 2, EC 1.2.1.64
   H2O + NAD+ + 4-Hydroxybenzaldehyde -> 4-Hydroxybenzoate + 2 H+ + NADH  (cytosol)
   Genes: WP_026697990.1